A KEGG organism pathway
Organism: Heterocephalus glaber (naked mole-rat) (Eukaryotes > Animals > Mammals > Rodents)
Projected from a reference pathway through KEGG orthologs, so not all of it need apply to this organism.

Interactions and regulation (reference wiring, genes placed by orthology):
- Key: -> activation, -| inhibition, => induced expression, =| repressed expression, --- binding, -+- dissociation, ..> indirect effect, -/- lost interaction, ... state change.
- Kl -| Insr; Irs1/Irs2/Irs4
- Insr -> Irs1/Irs2/Irs4
- Irs1/Irs2/Irs4 -> Pik3ca group (Pik3ca, Pik3cd, Pik3cb, Pik3r1, Pik3r3, Pik3r2)
- Pik3ca group -> Phosphatidylinositol-3,4,5-trisphosphate
- Phosphatidylinositol-3,4,5-trisphosphate -> Akt1/Akt3/Akt2
- Akt1/Akt3/Akt2 -> Adcy1 group (Adcy1, Adcy2, Adcy3, Adcy4, Adcy5, Adcy6, Adcy7, Adcy8, Adcy9)
- Akt1/Akt3/Akt2 -> Mtor/Rptor/Akt1s1 (phosphorylation)
- Akt1/Akt3/Akt2 -| the complex of Tsc2 + Tsc1
- Akt1/Akt3/Akt2 -| Foxo1/Foxo3 (phosphorylation)
- Adcy1 group -> 3',5'-Cyclic AMP
- 3',5'-Cyclic AMP -> Prkaca/Prkacb
- Prkaca/Prkacb -| Foxo1/Foxo3 (phosphorylation)
- Prkaca/Prkacb => Ehmt2/Ehmt1
- Foxo1/Foxo3 => Sod2; Cat; Atg5
- the complex of Tsc2 + Tsc1 -| Rheb
- Rheb -> Mtor/Rptor/Akt1s1
- Mtor/Rptor/Akt1s1 -> Rps6kb2/Rps6kb1 (phosphorylation)
- Mtor/Rptor/Akt1s1 -| the complex of Ulk1 + Rb1cc1/101721047 [RB1CC1] + Atg13 + Atg101; Eif4ebp1 (phosphorylation)
- Eif4ebp1 -| Eif4e2 group (Eif4e2, Eif4e, Eif4e1b, 101724652 [EIF4E])
- Ins -> Insr
- Igf1 -> Igf1r
- Igf1r -> Hras/Kras/Nras
- Hras/Kras/Nras -> Pik3ca group
- Kl -| Igf1r
- Sirolimus -> Mtor/Rptor/Akt1s1
- Adipoq -> Adipor1/Adipor2
- Adipor1/Adipor2 -> Appl1
- Appl1 -> Calcium cation
- Calcium cation -> Camkk2
- Camkk2 -> Prkaa2 group (Prkaa2, Prkaa1, Prkab1, Prkab2, Prkag2, Prkag3, Prkag1); Camk4 (phosphorylation)
- Prkaa2 group -> the complex of Tsc2 + Tsc1 (phosphorylation)
- Prkaa2 group -> NAD+
- Prkaa2 group -| Mtor/Rptor/Akt1s1
- Prkaa2 group -> Foxo1/Foxo3
- NAD+ -> Sirt1
- Sirt1 -> Ppargc1a; Foxo1/Foxo3
- Sirt1 -| Bax; Tp53; Nfkb1/Rela; Pparg
- Camk4 => Ppargc1a (indirect effect)
- Metformin -> Prkaa2 group (indirect effect)
- Metformin -| Mtor/Rptor/Akt1s1 (indirect effect)
- AMP -> Stk11 (indirect effect)
- Stk11 -> Prkaa2 group (phosphorylation)
- Tp53 => Sesn1/Sesn3/Sesn2
- Sesn1/Sesn3/Sesn2 -> Prkaa2 group
- Resveratrol -> Sirt1 (indirect effect)

Genes:
- Pik3ca (101711934): phosphatidylinositol-4,5-bisphosphate 3-kinase catalytic subunit alpha [K00922; EC 2.7.1.153]
- Pik3cd (101712941): phosphatidylinositol-4,5-bisphosphate 3-kinase catalytic subunit delta [K00922; EC 2.7.1.153]
- Pik3cb (101715249): phosphatidylinositol-4,5-bisphosphate 3-kinase catalytic subunit beta [K00922; EC 2.7.1.153]
- Bax (101713575): BCL2 associated X, apoptosis regulator [K02159]
- Nfkb1 (101696485): nuclear factor kappa B subunit 1 [K02580]
- Pik3r1 (101703691): phosphoinositide-3-kinase regulatory subunit 1 [K02649]
- Pik3r3 (101717096): phosphatidylinositol 3-kinase regulatory subunit gamma [K02649]
- Pik3r2 (101718815): phosphoinositide-3-kinase regulatory subunit 2 [K02649]
- Hras (101716053): HRas proto-oncogene, GTPase [K02833]
- Eif4e2 (101706987): eukaryotic translation initiation factor 4E family member 2 [K03259]
- Eif4e (101713453): eukaryotic translation initiation factor 4E [K03259]
- Eif4e1b (101715494): eukaryotic translation initiation factor 4E family member 1B [K03259]
- 101724652: eukaryotic translation initiation factor 4E type 2-like [K03259]
- Cat (101707368): catalase [K03781; EC 1.11.1.6]
- Prkaca (101707235): protein kinase cAMP-activated catalytic subunit alpha [K04345; EC 2.7.11.11]
- Prkacb (101721558): protein kinase cAMP-activated catalytic subunit beta [K04345; EC 2.7.11.11]
- Atf4 (101724287): activating transcription factor 4 [K04374]
- Atf2 (101717365): activating transcription factor 2 [K04450]
- Tp53 (101701769): tumor protein p53 [K04451]
- Akt1 (101700695): AKT serine/threonine kinase 1 [K04456; EC 2.7.11.1]
- Akt3 (101701289): AKT serine/threonine kinase 3 [K04456; EC 2.7.11.1]
- Akt2 (101719164): AKT serine/threonine kinase 2 [K04456; EC 2.7.11.1]
- Ins (101719971): insulin [K04526]
- Insr (101722168): insulin receptor [K04527; EC 2.7.10.1]
- Sod2 (101714164): superoxide dismutase 2 [K04564; EC 1.15.1.1]
- Rps6kb2 (101702911): ribosomal protein S6 kinase B2 [K04688; EC 2.7.11.1]
- Rps6kb1 (101724077): ribosomal protein S6 kinase B1 [K04688; EC 2.7.11.1]
- Rela (101716738): RELA proto-oncogene, NF-kB subunit [K04735]
- Igf1r (101710224): insulin like growth factor 1 receptor [K05087; EC 2.7.10.1]
- Igf1 (101707684): insulin like growth factor 1 [K05459]
- Camk4 (101700365): calcium\/calmodulin dependent protein kinase IV [K05869; EC 2.7.11.17]
- Creb1 (101712503): cAMP responsive element binding protein 1 [K05870]
- Irs2 (101719081): insulin receptor substrate 2 [K07187]
- Prkaa2 (101698482): protein kinase AMP-activated catalytic subunit alpha 2 [K07198; EC 2.7.11.31]
- Prkaa1 (101722998): protein kinase AMP-activated catalytic subunit alpha 1 [K07198; EC 2.7.11.31]
- Prkab1 (101705863): protein kinase AMP-activated non-catalytic subunit beta 1 [K07199]
- Prkab2 (101720100): protein kinase AMP-activated non-catalytic subunit beta 2 [K07199]
- Prkag2 (101699641): protein kinase AMP-activated non-catalytic subunit gamma 2 [K07200]
- Prkag3 (101699667): protein kinase AMP-activated non-catalytic subunit gamma 3 [K07200]
- Prkag1 (101721085): protein kinase AMP-activated non-catalytic subunit gamma 1 [K07200]
- Foxo1 (101707441): forkhead box O1 [K07201]
- Ppargc1a (101703716): PPARG coactivator 1 alpha [K07202]
- Mtor (101725626): mechanistic target of rapamycin [K07203; EC 2.7.11.1]
- Rptor (101724257): regulatory associated protein of MTOR complex 1 [K07204]
- Eif4ebp1 (101710614): eukaryotic translation initiation factor 4E binding protein 1 [K07205]
- Tsc1 (101708424): tuberous sclerosis 1 [K07206]
- Tsc2 (101713968): tuberous sclerosis 2 [K07207]
- Rheb (101701441): Ras homolog enriched in brain [K07208]
- Adipoq (101718713): adiponectin, C1Q and collagen domain containing [K07296]
- Adipor1 (101709580): adiponectin receptor 1 [K07297]
- Adipor2 (101726203): adiponectin receptor 2 [K07297]
- Stk11 (101707198): serine/threonine kinase 11 [K07298; EC 2.7.11.1]
- Camkk2 (101723556): calcium/calmodulin dependent protein kinase kinase 2 [K07359; EC 2.7.11.17]
- Kras (101718997): KRAS proto-oncogene, GTPase [K07827]
- Nras (101719269): neuroblastoma RAS viral oncogene homolog [K07828]
- Adcy1 (101711366): adenylate cyclase 1 [K08041; EC 4.6.1.1]
- Adcy2 (101718304): adenylate cyclase 2 [K08042; EC 4.6.1.1]
- Adcy3 (101713887): adenylate cyclase 3 [K08043; EC 4.6.1.1]
- Adcy4 (101719464): adenylate cyclase 4 [K08044; EC 4.6.1.1]
- Adcy5 (101702436): adenylate cyclase 5 [K08045; EC 4.6.1.1]
- Adcy6 (101698189): adenylate cyclase 6 [K08046; EC 4.6.1.1]
- Adcy7 (101712483): adenylate cyclase 7 [K08047; EC 4.6.1.1]
- Adcy8 (101698293): adenylate cyclase 8 [K08048; EC 4.6.1.1]
- Adcy9 (101714605): adenylate cyclase 9 [K08049; EC 4.6.1.1]
- Atg13 (101722321): autophagy related 13 [K08331]
- Atg5 (101707624): autophagy related 5 [K08339]
- Pparg (101711078): peroxisome proliferator activated receptor gamma [K08530]
- Appl1 (101703342): adaptor protein, phosphotyrosine interacting with PH domain and leucine zipper 1 [K08733]
- Creb5 (101703315): cAMP responsive element binding protein 5 [K09047]
- Creb3l1 (101698748): cAMP responsive element binding protein 3 like 1 [K09048]
- Creb3l4 (101706643): cAMP responsive element binding protein 3 like 4 [K09048]
- Creb3l2 (101715715): cAMP responsive element binding protein 3 like 2 [K09048]
- Creb3l3 (101716023): cAMP responsive element binding protein 3 like 3 [K09048]
- Creb3 (101718447): cAMP responsive element binding protein 3 [K09048]
- Atf6b (101715793): activating transcription factor 6 beta [K09049]
- Foxo3 (101699251): forkhead box O3 [K09408]
- Sesn1 (101699483): sestrin 1/3 [K10141]
- Sesn3 (101715295): sestrin 1/3 [K10141]
- Sirt1 (101720282): sirtuin 1 [K11411; EC 2.3.1.286]
- Ehmt2 (101697232): euchromatic histone lysine methyltransferase 2 [K11420; EC 2.1.1.355]
- Ehmt1 (101699104): euchromatic histone lysine methyltransferase 1 [K11420; EC 2.1.1.355]
- Kl (101723147): klotho-like [K14756; EC 3.2.1.31]
- Irs1 (101708189): insulin receptor substrate 1 [K16172]
- Akt1s1 (101712955): AKT1 substrate 1 [K16184]
- Irs4 (101719321): insulin receptor substrate 4 [K17446]
- Rb1cc1 (101696553): RB1 inducible coiled-coil 1 [K17589]
- 101721047: RB1-inducible coiled-coil protein 1-like [K17589]
- Atg101 (101707182): autophagy related 101 [K19730]
- Sesn2 (101713701): sestrin 2 [K20394]
- Ulk1 (101714353): unc-51 like autophagy activating kinase 1 [K21357; EC 2.7.11.1]

Name of this pathway: Longevity regulating pathway - Heterocephalus glaber (naked mole-rat)
KEGG pathway hgl04211
Class: Organismal Systems > Aging

Regulation of longevity depends on genetic and environmental factors. Caloric restriction (CR), that is limiting food intake, is recognized in mammals as the best characterized and most reproducible strategy for extending lifespan. Four pathways have been implicated in mediating the CR effect. These are the insulin like growth factor (IGF-1)/insulin signaling pathway, the sirtuin pathway, the adenosine monophosphate (AMP) activated protein kinase (AMPK) pathway and the target of rapamycin (TOR) pathway. The collective response of these pathways to CR is believed to promote cellular fitness and ultimately longevity via activation of autophagy, stress defense mechanisms, and survival pathways while attenuating proinflammatory mediators and cellular growth. Furthermore, there is evidence supporting that life span extension can be achieved with pharmacologic agents that mimic the effects of caloric restriction, such as rapamycin, via mTOR signaling blockade, resveratrol, by activating SIRT1 activity, and metformin, which seems to be a robust stimulator of AMPK activity. As an aging suppressor, Klotho is an important molecule in aging processes and its overexpression results in longevity.
